AGORA2 Collinsella aerofaciens ERR2230156: Lysine metabolism
Organism: Collinsella aerofaciens ERR2230156
6 reactions and 3 genes.

1. N-acetyl-L,L-diaminopimelate deacetylase (DAPDA), EC 3.5.1.47
   H2O + N6-Acetyl-LL-2,6-diaminoheptanedioate <=> LL-2,6-Diaminoheptanedioate + Acetate  (cytosol)
   Genes: ERR2230156.contigs.RAST.CDS.1117 or ERR2230156.contigs.RAST.CDS.465

2. diaminopimelate decarboxylase (DAPDC), EC 4.1.1.20
   meso-2,6-Diaminoheptanedioate + H+ => CO2 + L-lysine  (cytosol)
   Genes: ERR2230156.contigs.RAST.CDS.466

3. dihydrodipicolinate synthase (DHDPS), EC 4.3.3.7
   L-Aspartate 4-semialdehyde + Pyruvate => 2,3-Dihydrodipicolinate + 2 H2O + H+  (cytosol)

4. dihydrodipicolinate reductase (NADPH) (DHDPRy), EC 1.3.1.26
   2,3-Dihydrodipicolinate + H+ + NADPH => NADP+ + 2,3,4,5-Tetrahydrodipicolinate  (cytosol)

5. 2,3,4,5-Tetrahydrodipicolinate conversion to L-2-Amino-6-oxopimelate (spontaneous) (L2A6OD2s)
   H2O + H+ + 2,3,4,5-Tetrahydrodipicolinate => L-2-Amino-6-oxopimelate  (cytosol)

6. L-2-Amino-6-oxopimelate conversion to 2,3,4,5-Tetrahydrodipicolinate (spontaneous) (L2A6ODs)
   L-2-Amino-6-oxopimelate => H2O + H+ + 2,3,4,5-Tetrahydrodipicolinate  (cytosol)